One subsystem of 9691 (GEMsforTrophicLevels), a genome-scale metabolic model of Panthera pardus: 20 reactions and 17 genes.

1. Very-Long-Chain 3-Oxoacyl Coenzyme A Synthase, EC 2.3.1.199
   H+ + malonyl-CoA + palmitoyl-CoA → 3-oxooctadecanoyl-CoA + CO2 + CoA  (cytosol)
   Genes: ELOVL3 or ELOVL7 or ELOVL5 or ELOVL4 or ELOVL6 or ELOVL1 or ELOVL2
   Evidence: PMID 16564093, 19505953, 17583696, 12032166, 11567032

2. HMR_2191, EC 1.1.1.330
   3-oxooctadecanoyl-CoA + H+ + NADPH → 3-hydroxyoctadecanoyl-CoA + NADP+  (cytosol)
   Genes: HSD17B12
   Evidence: PMID 10479480, 12482854

3. Very-Long-Chain (3R)-3-Hydroxyacyl Coenzyme A Dehydratase, EC 4.2.1.134
   3-hydroxyoctadecanoyl-CoA → (2E)-octadecenoyl-CoA + H2O  (cytosol)
   Genes: HACD1 or HACD4 or HACD3 or HACD2 or HIGD2A or ENSPPRG00000022183
   Evidence: PMID 16564093, 4379659

4. HMR_2194, EC 1.3.1.93
   (2E)-octadecenoyl-CoA + H+ + NADPH → NADP+ + stearoyl-CoA  (cytosol)
   Genes: TECRL or ENSPPRG00000000898 or ENSPPRG00000008632
   Evidence: PMID 12482854, 10479480

5. HMR_2201, EC 2.3.1.199
   H+ + malonyl-CoA + stearoyl-CoA → 3-oxoeicosanoyl-CoA + CO2 + CoA  (cytosol)
   Genes: ELOVL3 or ELOVL7 or ELOVL5 or ELOVL4 or ELOVL6 or ELOVL1 or ELOVL2
   Evidence: PMID 10479480

6. HMR_2202, EC 1.1.1.330
   3-oxoeicosanoyl-CoA + H+ + NADPH → 3-hydroxyeicosanoyl-CoA + NADP+  (cytosol)
   Genes: HSD17B12
   Evidence: PMID 10479480

7. HMR_2203, EC 4.2.1.134
   3-hydroxyeicosanoyl-CoA → (2E)-eicosenoyl-CoA + H2O  (cytosol)
   Genes: HACD1 or HACD4 or HACD3 or HACD2 or HIGD2A or ENSPPRG00000022183
   Evidence: PMID 10479480

8. HMR_2204, EC 1.3.1.93
   (2E)-eicosenoyl-CoA + H+ + NADPH → eicosanoyl-CoA + NADP+  (cytosol)
   Genes: TECRL or ENSPPRG00000000898 or ENSPPRG00000008632
   Evidence: PMID 10479480

9. HMR_2205, EC 2.3.1.199
   eicosanoyl-CoA + H+ + malonyl-CoA → 3-oxodocosanoyl-CoA + CO2 + CoA  (cytosol)
   Genes: ELOVL3 or ELOVL7 or ELOVL5 or ELOVL4 or ELOVL6 or ELOVL1 or ELOVL2
   Evidence: PMID 10479480, 19826053

10. HMR_2208, EC 1.1.1.330
   3-oxodocosanoyl-CoA + H+ + NADPH → 3-hydroxydocosanoyl-CoA + NADP+  (cytosol)
   Genes: HSD17B12
   Evidence: PMID 10479480

11. HMR_2209, EC 4.2.1.134
   3-hydroxydocosanoyl-CoA → (2E)-docosenoyl-CoA + H2O  (cytosol)
   Genes: HACD1 or HACD4 or HACD3 or HACD2 or HIGD2A or ENSPPRG00000022183
   Evidence: PMID 10479480

12. Very-Long-Chain Enoyl Coenzyme A Reductase, EC 1.3.1.93
   (2E)-docosenoyl-CoA + H+ + NADPH → docosanoyl-CoA + NADP+  (cytosol)
   Genes: TECRL or ENSPPRG00000000898 or ENSPPRG00000008632
   Evidence: PMID 10479480

13. Very-Long-Chain 3-Oxoacyl Coenzyme A Synthase, EC 2.3.1.199
   docosanoyl-CoA + H+ + malonyl-CoA → 3-oxotetracosanoyl-CoA + CO2 + CoA  (cytosol)
   Genes: ELOVL3 or ELOVL7 or ELOVL5 or ELOVL4 or ELOVL6 or ELOVL1 or ELOVL2
   Evidence: PMID 10479480

14. HMR_2212, EC 1.1.1.330
   3-oxotetracosanoyl-CoA + H+ + NADPH → 3-hydroxytetracosanoyl-CoA + NADP+  (cytosol)
   Genes: HSD17B12
   Evidence: PMID 10479480

15. HMR_2213, EC 4.2.1.134
   3-hydroxytetracosanoyl-CoA → (2E)-tetracosenoyl-CoA + H2O  (cytosol)
   Genes: HACD1 or HACD4 or HACD3 or HACD2 or HIGD2A or ENSPPRG00000022183
   Evidence: PMID 10479480

16. HMR_2214, EC 1.3.1.93
   (2E)-tetracosenoyl-CoA + H+ + NADPH → NADP+ + tetracosanoyl-CoA  (cytosol)
   Genes: TECRL or ENSPPRG00000000898 or ENSPPRG00000008632
   Evidence: PMID 10479480

17. Very-Long-Chain 3-Oxoacyl Coenzyme A Synthase, EC 2.3.1.199
   H+ + malonyl-CoA + tetracosanoyl-CoA → 3-oxohexacosanoyl-CoA + CO2 + CoA  (cytosol)
   Genes: ELOVL3 or ELOVL7 or ELOVL5 or ELOVL4 or ELOVL6 or ELOVL1 or ELOVL2
   Evidence: PMID 18728184, 16036915

18. Very-Long-Chain 3-Oxoacyl Coenzyme A Reductase, EC 1.1.1.330
   3-oxohexacosanoyl-CoA + H+ + NADPH → 3-hydroxyhexacosanoyl-CoA + NADP+  (cytosol)
   Genes: HSD17B12

19. Very-Long-Chain (3R)-3-Hydroxyacyl Coenzyme A Dehydratase, EC 4.2.1.134
   3-hydroxyhexacosanoyl-CoA → (2E)-hexacosenoyl-CoA + H2O  (cytosol)
   Genes: HACD1 or HACD4 or HACD3 or HACD2 or HIGD2A or ENSPPRG00000022183

20. Very-Long-Chain Enoyl Coenzyme A Reductase, EC 1.3.1.93
   (2E)-hexacosenoyl-CoA + H+ + NADPH → hexacosanoyl-CoA + NADP+  (cytosol)
   Genes: TECRL or ENSPPRG00000000898 or ENSPPRG00000008632

Subsystem: Fatty acid elongation (even-chain)